Receptor: IL2RA
Organism: Ovis aries
Protein name: Interleukin-2 receptor subunit alpha

Ligands in cell-cell communication lists:
1. ICAM1: listed by ConnectomeDB2025; inferred from the human pair; PMID 1976256
2. IL2 (Interleukin-2): listed by ConnectomeDB2025; inferred from the human pair; PMID 1500859, 2487683, 3108674